One subsystem of EMBL GEMs Colwellia marinimaniae MTCD1, a genome-scale metabolic model of Colwellia marinimaniae MTCD1: 34 reactions and 15 genes.
The model file names no subsystems; reactions are grouped by the subsystem or pathway that their identifiers have in BiGG, VMH, KEGG or MetaCyc, so a group may be only a fragment of its pathway.

1. 4 aminobutyrate reversible transport in via proton symport
   4-Aminobutanoate [extracellular space] + H+ [extracellular space] ⇌ 4-Aminobutanoate [cytosol] + H+ [cytosol]

2. Acetaldehyde reversible transport
   Acetaldehyde [extracellular space] ⇌ Acetaldehyde [cytosol]
   Genes: none (spontaneous)

3. L alanine reversible transport via proton symport
   L-Alanine [extracellular space] + H+ [extracellular space] ⇌ L-Alanine [cytosol] + H+ [cytosol]
   Genes: WP_057181028.1

4. D arabinose reversible transport
   D Arabinose [extracellular space] ⇌ D Arabinose [cytosol]

5. Benzoate transport (diffusion)
   Benzoate [extracellular space] ⇌ Benzoate [cytosol]
   Genes: none (spontaneous)

6. Choline transport via proton symport
   Choline [extracellular space] + H+ [extracellular space] ⇌ Choline [cytosol] + H+ [cytosol]

7. CO2 transporter via diffusion
   CO2 [extracellular space] ⇌ CO2 [cytosol]
   Genes: none (spontaneous)

8. Deoxyadenosine transport in via proton symport
   Deoxyadenosine [extracellular space] + H+ [extracellular space] → Deoxyadenosine [cytosol] + H+ [cytosol]
   Genes: WP_057181324.1

9. Deoxycytidine transport in via proton symport
   Deoxycytidine [extracellular space] + H+ [extracellular space] → Deoxycytidine [cytosol] + H+ [cytosol]
   Genes: WP_057181324.1

10. Deoxyuridine transport in via proton symport
   Deoxyuridine [extracellular space] + H+ [extracellular space] → Deoxyuridine [cytosol] + H+ [cytosol]
   Genes: WP_057181324.1

11. Ethanolamine transport via diffusion  extracellular
   Ethanolamine [extracellular space] ⇌ Ethanolamine [cytosol]

12. D-glucose transport in via proton symport
   D-Glucose [extracellular space] + H+ [extracellular space] → D-Glucose [cytosol] + H+ [cytosol]
   Genes: WP_088568906.1

13. Glycolate transport via proton symport, reversible
   Glycolate [extracellular space] + H+ [extracellular space] ⇌ Glycolate [cytosol] + H+ [cytosol]

14. H2O transport via diffusion
   H2O [extracellular space] ⇌ H2O [cytosol]
   Genes: none (spontaneous)

15. H2St
   Hydrogen sulfide [extracellular space] ⇌ Hydrogen sulfide [cytosol]
   Genes: none (spontaneous)

16. Potassium reversible transport  via proton symport
   H+ [extracellular space] + Potassium [extracellular space] → H+ [cytosol] + Potassium [cytosol]
   Genes: WP_057181119.1 or WP_057183559.1

17. Lactose transport via proton symport
   H+ [extracellular space] + Lactose [extracellular space] ⇌ H+ [cytosol] + Lactose [cytosol]

18. Melibiose transport in via symport
   H+ [extracellular space] + Melibiose [extracellular space] → H+ [cytosol] + Melibiose [cytosol]

19. Sodium proton antiporter  HNA is 11
   Sodium [cytosol] + H+ [extracellular space] → H+ [cytosol] + Sodium [extracellular space]
   Genes: WP_057181502.1 or WP_057182910.1

20. Ammonia reversible transport
   Ammonium [extracellular space] ⇌ Ammonium [cytosol]
   Genes: WP_057179607.1 (can also be spontaneous)

21. NMN permease
   NMN [extracellular space] → NMN [cytosol]
   Genes: WP_057179176.1

22. NO transport (diffusion)
   Nitric oxide [extracellular space] ⇌ Nitric oxide [cytosol]

23. O2 transport  diffusion
   O2 [extracellular space] ⇌ O2 [cytosol]
   Genes: none (spontaneous)

24. Phosphate reversible transport via symport
   H+ [extracellular space] + Phosphate [extracellular space] ⇌ H+ [cytosol] + Phosphate [cytosol]
   Genes: WP_057181615.1

25. L proline reversible transport via proton symport
   H+ [extracellular space] + L-Proline [extracellular space] ⇌ H+ [cytosol] + L-Proline [cytosol]
   Genes: WP_058027372.1

26. Na+/Proline-L symporter
   Sodium [extracellular space] + L-Proline [extracellular space] → Sodium [cytosol] + L-Proline [cytosol]
   Genes: WP_058027372.1

27. Pyridoxine transport via diffusion
   Pyridoxine [extracellular space] ⇌ Pyridoxine [cytosol]

28. L-serine via sodium symport
   Sodium [extracellular space] + L-Serine [extracellular space] → Sodium [cytosol] + L-Serine [cytosol]
   Genes: WP_057180306.1

29. SO4t4 2
   2 Sodium [extracellular space] + Sulfate [extracellular space] → 2 Sodium [cytosol] + Sulfate [cytosol]
   Genes: WP_057183395.1

30. Spermidine transport out via proton antiport
   Spermidine [cytosol] + H+ [extracellular space] → H+ [cytosol] + Spermidine [extracellular space]
   Genes: WP_057179853.1

31. L sorbose reversible transport
   L Sorbose [extracellular space] ⇌ L Sorbose [cytosol]

32. Succinate transport via proton symport
   H+ [extracellular space] + Succinate [extracellular space] ⇌ H+ [cytosol] + Succinate [cytosol]
   Genes: WP_057181981.1

33. L-threonine  via sodium symport
   Sodium [extracellular space] + L-Threonine [extracellular space] → Sodium [cytosol] + L-Threonine [cytosol]
   Genes: WP_057180306.1

34. Uridine transport in via proton symport
   H+ [extracellular space] + Uridine [extracellular space] → H+ [cytosol] + Uridine [cytosol]
   Genes: WP_057181324.1

Subsystem: Transport, extracellular